Organism: Parathermosynechococcus lividus PCC 6715. Proteins placed by automatic annotation (unreviewed entries).

Member: UDP-3-O-(3-hydroxymyristoyl)glucosamine N-acyltransferase (EC 2.3.1.191). Genes: lpxD (BRW62_10055, A0A2D2Q3E1)
  a UDP-3-O-[(3R)-3-hydroxyacyl]-alpha-D-glucosamine + a (3R)-hydroxyacyl-[ACP] = a UDP-2-N,3-O-bis[(3R)-3-hydroxyacyl]-alpha-D-glucosamine + holo-[ACP] + H(+) [RHEA:53836]

Pathway: LPS lipid A biosynthesis (bacterial outer membrane biogenesis) in Parathermosynechococcus lividus PCC 6715.
